Naphthalene degradation - Pseudarthrobacter oxydans
KEGG pathway pok00626
Organism: Pseudarthrobacter oxydans (Prokaryotes > Bacteria > Actinomycetota > Pseudarthrobacter)
Derived from the reference map by orthology, which does not show that the pathway is active here.
Class: Metabolism > Xenobiotics biodegradation and metabolism

[Reactions]
1-Hydroxymethylnaphthalene => 1-Naphthaldehyde. 1-Hydroxymethylnaphthalene + NAD+ <=> 1-Naphthaldehyde + NADH + H+ (R06917, EC 1.1.1.1). Catalysed by alcohol dehydrogenase, propanol-preferring: SMD14_11110, adhP (SMD14_15060).
(2-Naphthyl)methanol => 2-Naphthaldehyde. (2-Naphthyl)methanol + NAD+ <=> 2-Naphthaldehyde + NADH + H+ (R06927, EC 1.1.1.1). Catalysed by alcohol dehydrogenase, propanol-preferring: SMD14_11110, adhP.
